Butanoate metabolism - Oncorhynchus mykiss (rainbow trout)
KEGG pathway omy00650
Organism: Oncorhynchus mykiss (rainbow trout) (Eukaryotes > Animals > Fishes > other Teleostei)
Derived from the reference map by orthology, which does not show that the pathway is active here.
Class: Metabolism > Carbohydrate metabolism

[GABA (gamma-Aminobutyrate) shunt (module M00027, complete in this genome)]
(1) L-Glutamate => 4-Aminobutanoate. L-Glutamate <=> 4-Aminobutanoate + CO2 (R00261, EC 4.1.1.15). Catalysed by glutamate decarboxylase: gad2 (110489846), 110501463, 110509206, gad1a (110520097), 110530340, 110530341, 110530669.
(2) 4-Aminobutanoate <=> Succinate semialdehyde. 4-Aminobutanoate + 2-Oxoglutarate <=> Succinate semialdehyde + L-Glutamate (R01648, EC 2.6.1.19). Catalysed by 4-aminobutyrate aminotransferase / (S)-3-amino-2-methylpropionate transaminase: 110485542, 110485544, abat (110512779), abat (110538860).
(3) Succinate semialdehyde => Succinate. Succinate semialdehyde + NAD+ + H2O <=> Succinate + NADH + H+ (R00713, EC 1.2.1.24). Catalysed by succinate-semialdehyde dehydrogenase: aldh5a1 (110486617).

[Ketone body biosynthesis, acetyl-CoA => acetoacetate/3-hydroxybutyrate/acetone (module M00088, partly present)]
(1) Acetyl-CoA <=> Acetoacetyl-CoA. 2 Acetyl-CoA <=> CoA + Acetoacetyl-CoA (R00238, EC 2.3.1.9). Catalysed by acetyl-CoA C-acetyltransferase: acat2 (110522354), acat1 (110533684).
(2) Acetoacetyl-CoA + Acetyl-CoA => (S)-3-Hydroxy-3-methylglutaryl-CoA. (S)-3-Hydroxy-3-methylglutaryl-CoA + CoA <=> Acetyl-CoA + H2O + Acetoacetyl-CoA (R01978, EC 2.3.3.10). Catalysed by hydroxymethylglutaryl-CoA synthase: hmgcs1 (110523168).
(3) (S)-3-Hydroxy-3-methylglutaryl-CoA => Acetoacetate + Acetyl-CoA. (S)-3-Hydroxy-3-methylglutaryl-CoA <=> Acetyl-CoA + Acetoacetate (R01360, EC 4.1.3.4). Catalysed by hydroxymethylglutaryl-CoA lyase: 110498025, hmgcll1 (110499374), 110502696, 110505425.
(4) Acetoacetate <=> (R)-3-Hydroxybutanoate. (R)-3-Hydroxybutanoate + NAD+ <=> Acetoacetate + NADH + H+ (R01361, EC 1.1.1.30). Catalysed by 3-hydroxybutyrate dehydrogenase: bdh1 (110535155).
(5) From the product of step 3: Acetoacetate => Acetone. Reaction R01366. No gene is listed for this step.

[Further reactions]
Acetoacetate <=> Acetoacetyl-CoA. Succinyl-CoA + Acetoacetate <=> Succinate + Acetoacetyl-CoA (R00410, EC 2.8.3.5). Catalysed by 3-oxoacid CoA-transferase: 110509755, oxct1a (110525976), 110535107.
Acetoacetate => Acetoacetyl-CoA. ATP + Acetoacetate + CoA <=> AMP + Diphosphate + Acetoacetyl-CoA (R01357, EC 6.2.1.16). Catalysed by acetoacetyl-CoA synthetase: aacs (110525090).
Butanoyl-CoA => Crotonoyl-CoA. Butanoyl-CoA + FAD <=> FADH2 + Crotonoyl-CoA (R01175, EC 1.3.8.1). Catalysed by butyryl-CoA dehydrogenase: 110509620, acads (110523407).
Butanoic acid => Butanoyl-CoA. ATP + Butanoic acid + CoA <=> AMP + Diphosphate + Butanoyl-CoA (R01176, EC 6.2.1.2). Catalysed by medium-chain acyl-CoA synthetase: acsm3 (110530736).
Crotonoyl-CoA <=> (S)-3-Hydroxybutanoyl-CoA. (S)-3-Hydroxybutanoyl-CoA <=> Crotonoyl-CoA + H2O (R03026, EC 4.2.1.17). Catalysed by enoyl-CoA hydratase: echs1 (110525807); enoyl-CoA hydratase / 3-hydroxyacyl-CoA dehydrogenase / 3,2-trans-enoyl-CoA isomerase: ehhadh (110501984); enoyl-CoA hydratase / long-chain 3-hydroxyacyl-CoA dehydrogenase: hadhab (110497612), 110505842.
(S)-3-Hydroxybutanoyl-CoA <=> Acetoacetyl-CoA. (S)-3-Hydroxybutanoyl-CoA + NAD+ <=> Acetoacetyl-CoA + NADH + H+ (R01975, EC 1.1.1.35). Catalysed by 3-hydroxyacyl-CoA dehydrogenase: 110497327, 110497328; enoyl-CoA hydratase / 3-hydroxyacyl-CoA dehydrogenase / 3,2-trans-enoyl-CoA isomerase: ehhadh.
2-Oxoglutarate => 2-Hydroxyglutarate. 2-Hydroxyglutarate + FAD <=> 2-Oxoglutarate + FADH2 (R03534, EC 1.1.99.2). Catalysed by 2-hydroxyglutarate dehydrogenase: l2hgdh (110498274).

[Modules complete in this genome]
GABA (gamma-Aminobutyrate) shunt (M00027)
